# Acinetobacter sp. ANC 7912

Carbohydrate-active enzymes of this genome, by CAZy family (locus or protein name [GenBank protein]).
Taxonomy ID: 3151490
Lineage: cellular organisms; Bacteria; Pseudomonadati; Pseudomonadota; Gammaproteobacteria; Moraxellales; Moraxellaceae; Acinetobacter; unclassified Acinetobacter
Glycoside Hydrolases (GH) in 13 proteins; GlycosylTransferases (GT) in 30 proteins; Carbohydrate Esterases (CE) in 3 proteins; Carbohydrate-Binding Modules (CBM) in 4 proteins

GH3 (1): ABEF84_13070 (NagZ) [XBD43605.1]
GH23 (4): ABEF84_08650 [XBD45478.1]; ABEF84_11070 [XBD43252.1]; ABEF84_02670 [XBD45425.1]; ABEF84_11040 [XBD43247.1]
GH23+CBM50+CBM50+CBM50+CBM50+CBM50+CBM50+CBM50+CBM50 (1): ABEF84_05080 [XBD44900.1]
GH25 (1): ABEF84_01145 [XBD44221.1]
GH103 (2): ABEF84_15160 [XBD43982.1]; ABEF84_10370 (MltB) [XBD43123.1]
GH153 (1): ABEF84_04700 (PgaB) [XBD44833.1]
GHnc (2): ABEF84_10530 (MltG) [XBD43153.1]; ABEF84_10375 [XBD43124.1]
GT2 (7): ABEF84_07920 [XBD42677.1]; ABEF84_12720 [XBD43540.1]; ABEF84_12755 [XBD43547.1]; ABEF84_01420 [XBD44273.1]; ABEF84_04690 (PgaC) [XBD44831.1]; ABEF84_02970 [XBD44537.1]; ABEF84_01765 [XBD44331.1]
GT4 (10): ABEF84_12715 [XBD43539.1]; ABEF84_01840 [XBD44345.1]; ABEF84_12745 [XBD43545.1]; ABEF84_01835 [XBD44344.1]; ABEF84_13355 [XBD43659.1]; ABEF84_01845 [XBD44346.1]; ABEF84_00370 [XBD44079.1]; ABEF84_00380 [XBD44081.1]; ABEF84_00375 [XBD44080.1]; ABEF84_01850 [XBD44347.1]
GT19 (1): ABEF84_08560 (LpxB) [XBD42799.1]
GT20 (1): ABEF84_07910 [XBD42675.1]
GT28 (1): ABEF84_14635 (MurG) [XBD43889.1]
GT30 (1): ABEF84_14515 [XBD43869.1]
GT51 (4): ABEF84_04450 [XBD44788.1]; ABEF84_10155 (MrcB) [XBD43082.1]; ABEF84_01685 (PonA) [XBD44318.1]; ABEF84_04525 (MtgA) [XBD44801.1]
GT107+GT107 (1): ABEF84_00555 (fragment) [XBD44116.1]
GT119 (2): ABEF84_08830 (RodA) [XBD42846.1]; ABEF84_01375 (FtsW) [XBD44265.1]
GTnc (1): ABEF84_00545 [XBD44114.1]
GTnc+GTnc (1): ABEF84_00525 [XBD44110.1]
CE4 (1): ABEF84_14715 (PuuE) [XBD43905.1]
CE4+GHnc (1): ABEF84_04685 (PgaB) (fragment) [XBD44830.1]
CE11 (1): ABEF84_14605 (LpxC) [XBD43883.1]
CBM50 (3): ABEF84_05630 [XBD44991.1]; ABEF84_01065 [XBD44211.1]; ABEF84_03650 (LysM) [XBD44645.1]